A KEGG organism pathway
Organism: Mycolicibacterium vanbaalenii (Prokaryotes > Bacteria > Actinomycetota > Mycolicibacterium)
Genes are placed on KEGG's reference pathway by orthology. The organism may not use every step.

Reaction sequence 1:
1. Acetyl-CoA <=> Acetyl phosphate. Acetyl-CoA + Orthophosphate <=> CoA + Acetyl phosphate (R00230, EC 2.3.1.8). Catalysed by phosphate acetyltransferase: Mvan_0700.
2. Acetyl phosphate <=> Acetate. ATP + Acetate <=> ADP + Acetyl phosphate (R00315, EC 2.7.2.1). Catalysed by acetate kinase: Mvan_0701.

Further reactions:
- L-Cysteate => Taurine. L-Cysteate <=> Taurine + CO2 (R01682, EC 4.1.1.15). Catalysed by glutamate decarboxylase: Mvan_1483.
- 2-Oxoglutarate + Taurine => L-Glutamate + Sulfoacetaldehyde. Taurine + 2-Oxoglutarate <=> Sulfoacetaldehyde + L-Glutamate (R01684, EC 2.6.1.55). Catalysed by taurine---2-oxoglutarate transaminase: Mvan_1823, Mvan_5776.
- L-Glutamate => 2-Oxoglutarate. L-Glutamate + NAD+ + H2O <=> 2-Oxoglutarate + Ammonia + NADH + H+ (R00243, EC 1.4.1.2). Catalysed by glutamate dehydrogenase: Mvan_4069.
- Taurine => 5-L-Glutamyl-taurine. (5-L-Glutamyl)-peptide + Taurine <=> Peptide + 5-L-Glutamyl-taurine (R01687, EC 2.3.2.2). Catalysed by gamma-glutamyltranspeptidase / glutathione hydrolase: Mvan_1330.
- L-Alanine <=> Pyruvate. L-Alanine + NAD+ + H2O <=> Pyruvate + Ammonia + NADH + H+ (R00396, EC 1.4.1.1). Catalysed by alanine dehydrogenase: Mvan_2355.
- 3-Sulfino-L-alanine => Hypotaurine. 3-Sulfino-L-alanine <=> Hypotaurine + CO2 (R02466, EC 4.1.1.15). Catalysed by glutamate decarboxylase: Mvan_1483.

The pathway described above: Taurine and hypotaurine metabolism - Mycolicibacterium vanbaalenii
KEGG pathway mva00430
Class: Metabolism > Metabolism of other amino acids

Modules complete in this genome:
- Phosphate acetyltransferase-acetate kinase pathway, acetyl-CoA => acetate (M00579)
